# Steroid biosynthesis - Tympanuchus pallidicinctus (lesser prairie-chicken)
KEGG pathway tpai00100
Organism: Tympanuchus pallidicinctus (lesser prairie-chicken) (Eukaryotes > Animals > Birds > Galliformes)
The steps and any description are KEGG's general ones. This genome's genes are matched to them by orthology.
Class: Metabolism > Lipid metabolism

## Cholesterol biosynthesis, FPP => cholesterol (module M00101, partly present)
1. trans,trans-Farnesyl diphosphate => Presqualene diphosphate. 2 trans,trans-Farnesyl diphosphate <=> Diphosphate + Presqualene diphosphate (R00702, EC 2.5.1.21). Catalysed by farnesyl-diphosphate farnesyltransferase: FDFT1 (128085477).
2. Presqualene diphosphate => Squalene. Presqualene diphosphate + NADPH + H+ <=> Diphosphate + Squalene + NADP+ (R02872, EC 2.5.1.21). Catalysed by farnesyl-diphosphate farnesyltransferase: FDFT1.
3. Squalene => (S)-2,3-Epoxysqualene. Squalene + Oxygen + [Reduced NADPH---hemoprotein reductase] <=> (S)-2,3-Epoxysqualene + [Oxidized NADPH---hemoprotein reductase] + H2O (R02874, EC 1.14.14.17). Catalysed by squalene monooxygenase: SQLE (128091557).
4. (S)-2,3-Epoxysqualene <=> Lanosterol (R03199, EC 5.4.99.7). Catalysed by lanosterol synthase: LSS (128076635).
5. Lanosterol => 4,4-Dimethyl-5alpha-cholesta-8,14,24-trien-3beta-ol. Lanosterol + 3 [Reduced NADPH---hemoprotein reductase] + 3 Oxygen <=> 4,4-Dimethyl-5alpha-cholesta-8,14,24-trien-3beta-ol + Formate + 3 [Oxidized NADPH---hemoprotein reductase] + 4 H2O (R05640, EC 1.14.14.154). Catalysed by sterol 14alpha-demethylase: 128086769.
6. 4,4-Dimethyl-5alpha-cholesta-8,14,24-trien-3beta-ol => 14-Demethyllanosterol. 14-Demethyllanosterol + NADP+ <=> 4,4-Dimethyl-5alpha-cholesta-8,14,24-trien-3beta-ol + NADPH + H+ (R05639, EC 1.3.1.70). Catalysed by Delta14-sterol reductase (lamin-B receptor): LBR (128078318).
7. 14-Demethyllanosterol => 4alpha-Methylzymosterol-4-carboxylate. 14-Demethyllanosterol + 6 Ferrocytochrome b5 + 3 Oxygen + 6 H+ <=> 4alpha-Methylzymosterol-4-carboxylate + 6 Ferricytochrome b5 + 4 H2O (R07509, EC 1.14.18.9). Catalysed by methylsterol monooxygenase: MSMO1 (128084263).
8. 4alpha-Methylzymosterol-4-carboxylate => 3-Keto-4-methylzymosterol. 4alpha-Methylzymosterol-4-carboxylate + NADP+ <=> 3-Keto-4-methylzymosterol + NADPH + H+ + CO2 (R07494, EC 1.1.1.170). Catalysed by sterol-4alpha-carboxylate 3-dehydrogenase (decarboxylating): NSDHL (128075873).
9. 3-Keto-4-methylzymosterol => 4alpha-Methylzymosterol. 3-Keto-4-methylzymosterol + NADPH + H+ <=> 4alpha-Methylzymosterol + NADP+ (R07495, EC 1.1.1.270). Catalysed by 17beta-estradiol 17-dehydrogenase / 3beta-hydroxysteroid 3-dehydrogenase: HSD17B7 (128072514).
10. 4alpha-Methylzymosterol => 4alpha-Carboxy-5alpha-cholesta-8,24-dien-3beta-ol. 4alpha-Methylzymosterol + 6 Ferrocytochrome b5 + 3 Oxygen + 6 H+ <=> 4alpha-Carboxy-5alpha-cholesta-8,24-dien-3beta-ol + 6 Ferricytochrome b5 + 4 H2O (R12403, EC 1.14.18.9). Catalysed by methylsterol monooxygenase: MSMO1.
11. 4alpha-Carboxy-5alpha-cholesta-8,24-dien-3beta-ol => Zymosterone. 4alpha-Carboxy-5alpha-cholesta-8,24-dien-3beta-ol + NADP+ <=> Zymosterone + NADPH + H+ + CO2 (R12404, EC 1.1.1.170). Catalysed by sterol-4alpha-carboxylate 3-dehydrogenase (decarboxylating): NSDHL.
12. Zymosterone => Zymosterol. Zymosterone + NADPH + H+ <=> Zymosterol + NADP+ (R12405, EC 1.1.1.270). Catalysed by 17beta-estradiol 17-dehydrogenase / 3beta-hydroxysteroid 3-dehydrogenase: HSD17B7.
13. Zymosterol <=> 5alpha-Cholest-8-en-3beta-ol. Zymosterol + NADPH + H+ <=> 5alpha-Cholest-8-en-3beta-ol + NADP+ (R07498, EC 1.3.1.72). Catalysed by Delta24-sterol reductase: DHCR24 (128072582).
14. 5alpha-Cholest-8-en-3beta-ol => Lathosterol. Reaction R03353. No gene is listed for this step.
15. Lathosterol => 7-Dehydrocholesterol. Lathosterol + 2 Ferrocytochrome b5 + Oxygen + 2 H+ <=> 7-Dehydrocholesterol + 2 Ferricytochrome b5 + 2 H2O (R07215, EC 1.14.19.20). Catalysed by Delta7-sterol 5-desaturase: SC5D (128087551).
16. 7-Dehydrocholesterol => Cholesterol. Cholesterol + NAD+ <=> 7-Dehydrocholesterol + NADH + H+ (R01451, EC 1.3.1.21). Catalysed by 7-dehydrocholesterol reductase: DHCR7 (128085617). Alternatively: Cholesterol + NADP+ <=> 7-Dehydrocholesterol + NADPH + H+ (R01456, EC 1.3.1.21). Catalysed by 7-dehydrocholesterol reductase: DHCR7.

## Further reactions
- Obtusifoliol => 4alpha-Methyl-5alpha-ergosta-8,14,24(28)-trien-3beta-ol. Obtusifoliol + 3 [Reduced NADPH---hemoprotein reductase] + 3 Oxygen <=> 4alpha-Methyl-5alpha-ergosta-8,14,24(28)-trien-3beta-ol + Formate + 3 [Oxidized NADPH---hemoprotein reductase] + 4 H2O (R05731, EC 1.14.14.154). Catalysed by sterol 14alpha-demethylase: 128086769.
- Delta7-Avenasterol => 5-Dehydroavenasterol. Delta7-Avenasterol + 2 Ferrocytochrome b5 + Oxygen + 2 H+ <=> 5-Dehydroavenasterol + 2 Ferricytochrome b5 + 2 H2O (R07486, EC 1.14.19.20). Catalysed by Delta7-sterol 5-desaturase: SC5D.
- 5-Dehydroavenasterol <=> Isofucosterol (R07487, EC 1.3.1.21). Catalysed by 7-dehydrocholesterol reductase: DHCR7.
- Isofucosterol => beta-Sitosterol. Isofucosterol + NADPH + H+ <=> beta-Sitosterol + NADP+ (R07488, EC 1.3.1.-). Catalysed by Delta24-sterol reductase: DHCR24.
- Episterol => 5-Dehydroepisterol. Episterol + 2 Ferrocytochrome b5 + Oxygen + 2 H+ <=> 5-Dehydroepisterol + 2 Ferricytochrome b5 + 2 H2O (R07491, EC 1.14.19.20). Catalysed by Delta7-sterol 5-desaturase: SC5D.
- 5-Dehydroepisterol <=> 24-Methylenecholesterol (R07492, EC 1.3.1.21). Catalysed by 7-dehydrocholesterol reductase: DHCR7.
- 24-Methylenecholesterol => Campesterol. 24-Methylenecholesterol + NADPH + H+ <=> Campesterol + NADP+ (R07493, EC 1.3.1.-). Catalysed by Delta24-sterol reductase: DHCR24.
- Vitamin D3 => Calcidiol. Calcidiol + [Oxidized NADPH---hemoprotein reductase] + H2O <=> Vitamin D3 + [Reduced NADPH---hemoprotein reductase] + Oxygen (R03611, EC 1.14.14.24). Catalysed by vitamin D 25-hydroxylase: 128087054, 25-hydroxylase.
- Episterol => 5,7,24(28)-Ergostatrienol. Episterol + 2 Ferrocytochrome b5 + Oxygen + 2 H+ <=> 5,7,24(28)-Ergostatrienol + 2 Ferricytochrome b5 + 2 H2O (R07505). Catalysed by Delta7-sterol 5-desaturase: SC5D.
- 24-Methylenecholesterol => 24-epi-Campesterol. 24-Methylenecholesterol + NADPH + H+ <=> 24-epi-Campesterol + NADP+ (R11096, EC 1.3.1.-). Catalysed by Delta24-sterol reductase: DHCR24.
- Lanosterol <=> 24,25-Dihydrolanosterol. Lanosterol + NADPH + H+ <=> 24,25-Dihydrolanosterol + NADP+ (R03689, EC 1.3.1.72). Catalysed by Delta24-sterol reductase: DHCR24.
- Lanosterol => 4,4-Dimethyl-5alpha-cholesta-8,14,24-trien-3beta-ol. Lanosterol + 6 Reduced ferredoxin + 6 H+ + 3 Oxygen <=> 4,4-Dimethyl-5alpha-cholesta-8,14,24-trien-3beta-ol + Formate + 6 Oxidized ferredoxin + 4 H2O (R12323, EC 1.14.15.36). Catalysed by sterol 14alpha-demethylase: 128086769.
- 14-Demethyllanosterol <=> 4,4-Dimethyl-5alpha-cholesta-8-en-3beta-ol. 14-Demethyllanosterol + NADPH + H+ <=> 4,4-Dimethyl-5alpha-cholesta-8-en-3beta-ol + NADP+ (R07499, EC 1.3.1.72). Catalysed by Delta24-sterol reductase: DHCR24.
- 7-Dehydrodesmosterol <=> 7-Dehydrocholesterol. 7-Dehydrodesmosterol + NADPH + H+ <=> 7-Dehydrocholesterol + NADP+ (R07507, EC 1.3.1.72). Catalysed by Delta24-sterol reductase: DHCR24.
- Lathosterol <=> 5alpha-Cholesta-7,24-dien-3beta-ol. Lathosterol + NADP+ <=> 5alpha-Cholesta-7,24-dien-3beta-ol + NADPH + H+ (R05703, EC 1.3.1.72). Catalysed by Delta24-sterol reductase: DHCR24.
- Cholesterol <=> Desmosterol. Cholesterol + NADP+ <=> Desmosterol + H+ + NADPH (R01457, EC 1.3.1.72). Catalysed by Delta24-sterol reductase: DHCR24.
- Cholesterol <=> Cholesterol ester. Acyl-CoA + Cholesterol <=> CoA + Cholesterol ester (R01461, EC 2.3.1.26). Catalysed by sterol O-acyltransferase: SOAT1 (128072355).
- Cholesterol ester => Cholesterol. Cholesterol ester + H2O <=> Cholesterol + Fatty acid (R01462, EC 3.1.1.13). Catalysed by lysosomal acid lipase/cholesteryl ester hydrolase: LIPA (128077814), 128077823; bile salt-stimulated lipase: CEL (128073236).
- Calcidiol => Secalciferol. Calcidiol + 2 Reduced adrenal ferredoxin + 2 H+ + Oxygen <=> Secalciferol + 2 Oxidized adrenal ferredoxin + H2O (R09516, EC 1.14.15.16). Catalysed by vitamin D3 24-hydroxylase: 128080918.
- Calcitriol => Calcitetrol. Calcitriol + 2 Reduced adrenal ferredoxin + 2 H+ + Oxygen <=> Calcitetrol + 2 Oxidized adrenal ferredoxin + H2O (R09515, EC 1.14.15.16). Catalysed by vitamin D3 24-hydroxylase: 128080918.
